Purine nucleoside salvage in Mycolicibacterium tusciae

Class: Purine metabolism. Proteins placed by automatic annotation (unreviewed entries).

Member: purine-nucleoside phosphorylase (EC 2.4.2.1). Genes: BST47_07995 (A0A1X0JVZ4)
  a purine 2'-deoxy-D-ribonucleoside + phosphate = a purine nucleobase + 2-deoxy-alpha-D-ribose 1-phosphate [RHEA:36431]
